Tricarboxylic acid cycle in Vibrio ouci

Class: Carbohydrate metabolism. Proteins placed by automatic annotation (unreviewed entries).

Sub-pathway: isocitrate from oxaloacetate
Step 1 of 2: citrate synthase (unknown stereospecificity) (EC 2.3.3.16); citrate (Si)-synthase (EC 2.3.3.1). Genes: ELS82_09340 (A0A4Y8WH47)
  oxaloacetate + acetyl-CoA + H2O = citrate + CoA + H(+) [RHEA:16845]
Step 1 of 2: citrate synthase (unknown stereospecificity) (EC 2.3.3.16); citrate (Si)-synthase (EC 2.3.3.1); 2-methylcitrate synthase (EC 2.3.3.5). Genes: ELS82_15875 (A0A4Y8WD82)
  oxaloacetate + acetyl-CoA + H2O = citrate + CoA + H(+) [RHEA:16845]
  propanoyl-CoA + oxaloacetate + H2O = (2S,3S)-2-methylcitrate + CoA + H(+) [RHEA:23780]
Step 2 of 2: aconitate hydratase (EC 4.2.1.3); 2-methylisocitrate dehydratase (EC 4.2.1.99). Genes: acnB (ELS82_14115, A0A4Y8WDQ4)
  citrate = D-threo-isocitrate [RHEA:10336]
  (2S,3R)-3-hydroxybutane-1,2,3-tricarboxylate = 2-methyl-cis-aconitate + H2O [RHEA:17941]

Sub-pathway: succinate from succinyl-CoA (ligase route)
Step 1 of 1: succinate--CoA ligase (ADP-forming) (EC 6.2.1.5); succinate--CoA ligase (GDP-forming) (EC 6.2.1.4). Genes: sucD (ELS82_09300, A0A4Y8WGA8), sucC (ELS82_09305, A0A4Y8WHV9)
  succinate + ATP + CoA = succinyl-CoA + ADP + phosphate [RHEA:17661]
  GTP + succinate + CoA = succinyl-CoA + GDP + phosphate [RHEA:22120]

Sub-pathway: fumarate from succinate (eukaryal route)
Step 1 of 1: succinate dehydrogenase (EC 1.3.5.1). Genes: ELS82_09325 (A0A4Y8WG72)
  a quinone + succinate = fumarate + a quinol [RHEA:40523]

Sub-pathway: (S)-malate from fumarate
Step 1 of 1: fumarate hydratase (EC 4.2.1.2). Genes: fumC (ELS82_21780, A0A4Y8W995)
  (S)-malate = fumarate + H2O [RHEA:12460]

Not placed at a step:
Other members. Genes: sdhD (ELS82_09330, A0A4Y8WGX1)
